Organism: Carpinus fangiana
Source: MapMan bin assignment (PLAZA 5.0)

Genes assigned to this bin (4):
Cfa019754, Cfa017855, Cfa019753, Cfa007921

MapMan bin: Protein biosynthesis > ribosome biogenesis > small ribosomal subunit (SSU) > SSU proteome > component RPS7
Identifier: 17.1.3.1.8
Parent bin: Protein biosynthesis > ribosome biogenesis > small ribosomal subunit (SSU) > SSU proteome
